A KEGG organism pathway
Organism: Pristimantibacillus lignocellulolyticus (Prokaryotes > Bacteria > Bacilli > Pristimantibacillus)
The steps and any description are KEGG's general ones. This genome's genes are matched to them by orthology.

## Reactions
* Acrylamide => Acrylic acid. Acrylic acid + Ammonia <=> Acrylamide + H2O (R05551, EC 3.5.1.4). Catalysed by amidase: NAG76_06340, NAG76_14215.
* 3-Vinylcatechol => 2-Hydroxy-6-oxoocta-2,4,7-trienoate. 3-Vinylcatechol + Oxygen <=> 2-Hydroxy-6-oxoocta-2,4,7-trienoate (R05404, EC 1.13.11.2). Catalysed by catechol 2,3-dioxygenase: NAG76_02980.
* 2-Phenylacetamide => Phenylacetic acid. 2-Phenylacetamide + H2O <=> Phenylacetic acid + Ammonia (R02540, EC 3.5.1.4). Catalysed by amidase: NAG76_06340, NAG76_14215.

Name of this pathway: Styrene degradation - Pristimantibacillus lignocellulolyticus
KEGG pathway plig00643
Class: Metabolism > Xenobiotics biodegradation and metabolism
